Glyoxylate cycle in Gillisella terrae

Class: Carbohydrate metabolism. Proteins placed by automatic annotation (unreviewed entries).

Sub-pathway: (S)-malate from isocitrate
Step 2 of 2: malate synthase (EC 2.3.3.9). Genes: glcB (E6C51_11525, A0A4S3ZWZ0)
  glyoxylate + acetyl-CoA + H2O = (S)-malate + CoA + H(+) [RHEA:18181]
